# Hormone signaling - Babesia bigemina
KEGG pathway bbig04081
Organism: Babesia bigemina (Eukaryotes > Protists > Alveolates > Apicomplexans)
The steps and any description are KEGG's general ones. This genome's genes are matched to them by orthology.
Only part of this genome's gene assignments is listed here.
Class: Environmental Information Processing > Signaling molecules and interaction

Interactions and regulation (reference wiring, genes placed by orthology):
- Key: -> activation, -| inhibition, => induced expression, =| repressed expression, --- binding, -+- dissociation, ..> indirect effect, -/- lost interaction, ... state change.
- 3',5'-Cyclic GMP -> BBBOND_0406010 [PRKG1]
- 3',5'-Cyclic AMP -> BBBOND_0308680 [PKA]

Genes:
- BBBOND_0308680: protein kinase domain containing protein, putative [K04345; EC 2.7.11.11]
- BBBOND_0406010: cGMP dependent protein kinase, putative [K07376; EC 2.7.11.12]
